Organism: Gossypium hirsutum
Source: MapMan bin assignment (PLAZA 5.0)

Genes assigned to this bin (2):
- Gohir.D08G247700
- Gohir.A08G227300

MapMan bin: Chromatin organisation > nucleosome remodeling > SWR1 chromatin remodeling complex > ATPase component PIE1
Identifier: 12.4.4.1
Parent bin: Chromatin organisation > nucleosome remodeling > SWR1 chromatin remodeling complex
